L-isoleucine biosynthesis in Saccharothrix violaceirubra

Class: Amino-acid biosynthesis. Proteins placed by automatic annotation (unreviewed entries).

Sub-pathway: 2-oxobutanoate from pyruvate
Step 1 of 3: (R)-citramalate synthase (EC 2.3.3.21). Genes: F4559_001221 (A0A7W7SZJ7)
  pyruvate + acetyl-CoA + H2O = (3R)-citramalate + CoA + H(+) [RHEA:19045]

Sub-pathway: L-isoleucine from 2-oxobutanoate
Step 1 of 4: acetolactate synthase (EC 2.2.1.6). Genes: F4559_001078 (A0A7W7SZF7), F4559_001079 (A0A7W7T1Q1)
  2 pyruvate + H(+) = (2S)-2-acetolactate + CO2 [RHEA:25249]
Step 2 of 4: ketol-acid reductoisomerase (NADP(+)) (EC 1.1.1.86); ketol-acid reductoisomerase [NAD(P)(+)] (EC 1.1.1.383). Genes: ilvC (F4559_001080, A0A7W7WU19)
  (2R)-2,3-dihydroxy-3-methylbutanoate + NADP(+) = (2S)-2-acetolactate + NADPH + H(+) [RHEA:22068]
  (2R,3R)-2,3-dihydroxy-3-methylpentanoate + NADP(+) = (S)-2-ethyl-2-hydroxy-3-oxobutanoate + NADPH + H(+) [RHEA:13493]
Step 3 of 4: dihydroxy-acid dehydratase (EC 4.2.1.9). Genes: ilvD (F4559_001075, A0A7W7SZV3)
  (2R,3R)-2,3-dihydroxy-3-methylpentanoate = (S)-3-methyl-2-oxopentanoate + H2O [RHEA:27694]
  (2R)-2,3-dihydroxy-3-methylbutanoate = 3-methyl-2-oxobutanoate + H2O [RHEA:24809]
Step 4 of 4: branched-chain-amino-acid transaminase (EC 2.6.1.42). Genes: F4559_005116 (A0A7W7WY21)
  L-isoleucine + 2-oxoglutarate = (S)-3-methyl-2-oxopentanoate + L-glutamate [RHEA:24801]
  L-leucine + 2-oxoglutarate = 4-methyl-2-oxopentanoate + L-glutamate [RHEA:18321]
  L-valine + 2-oxoglutarate = 3-methyl-2-oxobutanoate + L-glutamate [RHEA:24813]
